# Methane metabolism - Mammaliicoccus sciuri
KEGG pathway sscu00680
Organism: Mammaliicoccus sciuri (Prokaryotes > Bacteria > Bacilli > Mammaliicoccus)
Genes are placed on KEGG's reference pathway by orthology. The organism may not use every step.
Class: Metabolism > Energy metabolism

[Formaldehyde assimilation, ribulose monophosphate pathway (module M00345, complete in this genome)]
1. D-Ribulose 5-phosphate + Formaldehyde <=> D-arabino-Hex-3-ulose 6-phosphate (R05338, EC 4.1.2.43). Catalysed by 3-hexulose-6-phosphate synthase: hxlA (CEP64_01020).
2. D-arabino-Hex-3-ulose 6-phosphate <=> D-Fructose 6-phosphate (R05339, EC 5.3.1.27). Catalysed by 6-phospho-3-hexuloisomerase: hxlB (CEP64_01025).
3. D-Fructose 6-phosphate => D-Fructose 1,6-bisphosphate. ATP + D-Fructose 6-phosphate <=> ADP + D-Fructose 1,6-bisphosphate (R00756, EC 2.7.1.11). Catalysed by 6-phosphofructokinase 1: pfkA (CEP64_04810).
4. D-Fructose 1,6-bisphosphate <=> D-Glyceraldehyde 3-phosphate. D-Fructose 1,6-bisphosphate <=> Glycerone phosphate + D-Glyceraldehyde 3-phosphate (R01068, EC 4.1.2.13). Catalysed by fructose-bisphosphate aldolase, class I: CEP64_00395; fructose-bisphosphate aldolase, class II: CEP64_01140, fba (CEP64_02750).

[Further reactions]
Glycine => L-Serine. 5,10-Methylenetetrahydrofolate + Glycine + H2O <=> Tetrahydrofolate + L-Serine (R00945, EC 2.1.2.1). Catalysed by glycine hydroxymethyltransferase: CEP64_02815.
2-Phospho-D-glycerate <=> Phosphoenolpyruvate. 2-Phospho-D-glycerate <=> Phosphoenolpyruvate + H2O (R00658, EC 4.2.1.11). Catalysed by enolase 1/2/3: CEP64_09525.
Oxaloacetate => (S)-Malate. (S)-Malate + NAD+ <=> Oxaloacetate + NADH + H+ (R00342, EC 1.1.1.37). Catalysed by malate dehydrogenase: mdh (CEP64_04835).
Acetate <=> Acetyl phosphate. ATP + Acetate <=> ADP + Acetyl phosphate (R00315, EC 2.7.2.1). Catalysed by acetate kinase: CEP64_04735.
Acetyl phosphate <=> Acetyl-CoA. Acetyl-CoA + Orthophosphate <=> CoA + Acetyl phosphate (R00230, EC 2.3.1.8). Catalysed by phosphate acetyltransferase: pta (CEP64_11330).
Acetate <=> Acetyl-CoA. ATP + Acetate + CoA <=> AMP + Diphosphate + Acetyl-CoA (R00235, EC 6.2.1.1). Catalysed by acetyl-CoA synthetase: CEP64_00205, CEP64_04610.
(2R)-3-Sulfolactate => 3-Sulfopyruvate. (2R)-3-Sulfolactate + NAD+ <=> 3-Sulfopyruvate + NADH + H+ (R07136, EC 1.1.1.37). Catalysed by malate dehydrogenase: mdh.
D-Fructose 1,6-bisphosphate => D-Fructose 6-phosphate. D-Fructose 1,6-bisphosphate + H2O <=> D-Fructose 6-phosphate + Orthophosphate (R00762, EC 3.1.3.11). Catalysed by fructose-1,6-bisphosphatase III: CEP64_00925.
3-Phospho-D-glycerate => 3-Phosphonooxypyruvate. 3-Phospho-D-glycerate + NAD+ <=> 3-Phosphonooxypyruvate + NADH + H+ (R01513, EC 1.1.1.95). Catalysed by D-3-phosphoglycerate dehydrogenase / 2-oxoglutarate reductase: CEP64_04660.
L-Serine => 5,10-Methylenetetrahydromethanopterin. L-Serine + 5,6,7,8-Tetrahydromethanopterin <=> 5,10-Methylenetetrahydromethanopterin + Glycine + H2O (R09099, EC 2.1.2.1). Catalysed by glycine hydroxymethyltransferase: CEP64_02815.
2-Phospho-D-glycerate <=> 3-Phospho-D-glycerate (R01518, EC 5.4.2.11, 5.4.2.12). Catalysed by 2,3-bisphosphoglycerate-dependent phosphoglycerate mutase: gpmA (CEP64_01075), CEP64_06420, CEP64_10765; 2,3-bisphosphoglycerate-independent phosphoglycerate mutase: CEP64_09530.
Formate => CO2. Formate + NAD+ <=> H+ + CO2 + NADH (R00519, EC 1.17.1.9). Catalysed by formate dehydrogenase: CEP64_10490; formate dehydrogenase major subunit: CEP64_01870.

[Modules complete in this genome]
Formaldehyde assimilation, ribulose monophosphate pathway (M00345)
